AGORA2 Prevotella oris F0302: Peptide metabolism
Organism: Prevotella oris F0302
18 reactions and 4 genes.
Reactions are grouped by the subsystem they have in other AGORA2 strains.

1. Hydrolysis of L-alanyl-L-aspartate (ALAASP1c), EC 3.4.11.23
   L-alanyl-L-aspartate + H2O ⇌ L-alanine + L-aspartate  (cytoplasm)
   Genes: HMPREF0971_RS03075 or HMPREF0971_RS10775 or HMPREF0971_RS10095 or HMPREF0971_RS00595

2. Hydrolysis of L-alanyl-L-glutamine (ALAGLN1c), EC 3.4.11.23
   L-alanyl-L-glutamine + H2O ⇌ L-alanine + L-glutamine  (cytoplasm)
   Genes: HMPREF0971_RS10775 or HMPREF0971_RS03075 or HMPREF0971_RS00595 or HMPREF0971_RS10095

3. Hydrolysis of L-alanyl-L-glutamate (ALAGLU1c), EC 3.4.11.23
   L-alanyl-L-glutamate + H2O ⇌ L-alanine + L-glutamate  (cytoplasm)
   Genes: HMPREF0971_RS10775 or HMPREF0971_RS03075 or HMPREF0971_RS10095 or HMPREF0971_RS00595

4. Hydrolysis of L-alanylglycine (ALAGLY1c), EC 3.4.11.23
   L-alanylglycine + H2O ⇌ L-alanine + Glycine  (cytoplasm)
   Genes: HMPREF0971_RS10775 or HMPREF0971_RS03075 or HMPREF0971_RS00595 or HMPREF0971_RS10095

5. Hydrolysis of L-alanyl-L-histidine (ALAHIS1c), EC 3.4.11.23
   L-alanyl-L-histidine + H2O ⇌ L-alanine + L-histidine  (cytoplasm)
   Genes: HMPREF0971_RS03075 or HMPREF0971_RS10775 or HMPREF0971_RS10095 or HMPREF0971_RS00595

6. Hydrolysis of L-alanyl-L-leucine (ALALEU1c), EC 3.4.11.23
   L-alanyl-L-leucine + H2O ⇌ L-alanine + L-leucine  (cytoplasm)
   Genes: HMPREF0971_RS03075 or HMPREF0971_RS10775 or HMPREF0971_RS00595 or HMPREF0971_RS10095

7. Hydrolysis of L-alanyl-L-threonine (ALATHR1c), EC 3.4.11.23
   L-alanyl-L-threonine + H2O ⇌ L-alanine + L-threonine  (cytoplasm)
   Genes: HMPREF0971_RS03075 or HMPREF0971_RS10775 or HMPREF0971_RS00595 or HMPREF0971_RS10095

8. Hydrolysis of L-methionyl-L-alanine (METALA1c), EC 3.4.11.23
   H2O + L-methionyl-L-alanine ⇌ L-alanine + L-methionine  (cytoplasm)
   Genes: HMPREF0971_RS10775 or HMPREF0971_RS03075 or HMPREF0971_RS00595 or HMPREF0971_RS10095

9. Hydrolysis of Glycyl-L-methionine (GLYMET1c), EC 3.4.11.23
   Glycyl-L-methionine + H2O ⇌ Glycine + L-methionine  (cytoplasm)
   Genes: HMPREF0971_RS03075 or HMPREF0971_RS10775 or HMPREF0971_RS10095 or HMPREF0971_RS00595

10. Hydrolysis of Glycyl-L-asparagine (GLYASN1c), EC 3.4.11.23
   Glycyl-L-asparagine + H2O ⇌ L-asparagine + Glycine  (cytoplasm)
   Genes: HMPREF0971_RS10775 or HMPREF0971_RS03075 or HMPREF0971_RS10095 or HMPREF0971_RS00595

11. Hydrolysis of Glycyl-L-aspartate (GLYASP1c), EC 3.4.11.23
   Glycyl-L-aspartate + H2O ⇌ L-aspartate + Glycine  (cytoplasm)
   Genes: HMPREF0971_RS03075 or HMPREF0971_RS10775 or HMPREF0971_RS10095 or HMPREF0971_RS00595

12. Hydrolysis of Glycyl-L-glutamine (GLYGLN1c), EC 3.4.11.23
   Glycyl-L-glutamine + H2O ⇌ L-glutamine + Glycine  (cytoplasm)
   Genes: HMPREF0971_RS10775 or HMPREF0971_RS03075 or HMPREF0971_RS00595 or HMPREF0971_RS10095

13. Hydrolysis of Glycyl-L-glutamate (GLYGLU1c), EC 3.4.11.23
   Glycyl-L-glutamate + H2O ⇌ L-glutamate + Glycine  (cytoplasm)
   Genes: HMPREF0971_RS10775 or HMPREF0971_RS03075 or HMPREF0971_RS00595 or HMPREF0971_RS10095

14. Hydrolysis of Glycylleucine (GLYLEUHYDROc), EC 3.4.11.2
   Glycylleucine + H2O ⇌ Glycine + L-leucine  (cytoplasm)
   Genes: HMPREF0971_RS03075 or HMPREF0971_RS10775 or HMPREF0971_RS00595 or HMPREF0971_RS10095

15. Hydrolysis of Glycylphenylalanine (GLYPHEHYc), EC 3.4.11.2
   Glycylphenylalanine + H2O ⇌ Glycine + L-phenylalanine  (cytoplasm)
   Genes: HMPREF0971_RS10775 or HMPREF0971_RS03075 or HMPREF0971_RS00595 or HMPREF0971_RS10095

16. Hydrolysis of Prolylglycine (GLYPROPRO1c), EC 3.4.13.18
   Glycylproline + H2O ⇌ Glycine + L-proline  (cytoplasm)
   Genes: HMPREF0971_RS03075 or HMPREF0971_RS10775 or HMPREF0971_RS10095 or HMPREF0971_RS00595

17. Hydrolysis of Glycyl-L-tyrosine (GLYTYR1c), EC 3.4.11.23
   Glycyl-L-tyrosine + H2O ⇌ Glycine + L-tyrosine  (cytoplasm)
   Genes: HMPREF0971_RS03075 or HMPREF0971_RS10775 or HMPREF0971_RS10095 or HMPREF0971_RS00595

18. Gly-Cys aminopeptidase (AMPTASEGC)
   Gly-Cys + H2O → L-cysteine + Glycine  (cytoplasm)
   Genes: HMPREF0971_RS10775 or HMPREF0971_RS03075 or HMPREF0971_RS10095 or HMPREF0971_RS00595